Organism: Pseudoxanthomonas dokdonensis. Proteins placed by automatic annotation (unreviewed entries).

Sub-pathway: L-serine from 3-phospho-D-glycerate
Step 1 of 3: phosphoglycerate dehydrogenase (EC 1.1.1.95); 2-oxoglutarate reductase (EC 1.1.1.399). Genes: ABB29_03775 (A0A0R0CYL2)
  (2R)-3-phosphoglycerate + NAD(+) = 3-phosphooxypyruvate + NADH + H(+) [RHEA:12641]
  (R)-2-hydroxyglutarate + NAD(+) = 2-oxoglutarate + NADH + H(+) [RHEA:49612]
Step 2 of 3: phosphoserine transaminase (EC 2.6.1.52). Genes: serC (ABB29_04540, A0A0R0CZ89)
  O-phospho-L-serine + 2-oxoglutarate = 3-phosphooxypyruvate + L-glutamate [RHEA:14329]
  4-(phosphooxy)-L-threonine + 2-oxoglutarate = (R)-3-hydroxy-2-oxo-4-phosphooxybutanoate + L-glutamate [RHEA:16573]

Pathway: L-serine biosynthesis (amino-acid biosynthesis) in Pseudoxanthomonas dokdonensis.
